Organism: Arabidopsis thaliana
Source: MapMan bin assignment (MapMan store resource 532)

Genes assigned to this bin (5):
- EDA16 (SNF2 domain-containing protein / helicase domain-containing protein / zinc finger protein-like protein)
- AT3G16600 (SNF2 domain-containing protein / helicase domain-containing protein / zinc finger protein-like protein)
- AT1G11100 (SNF2 domain-containing protein / helicase domain-containing protein / zinc finger protein-like protein)
- AT3G20010 (SNF2 domain-containing protein / helicase domain-containing protein / zinc finger protein-like protein)
- AT1G50410 (SNF2 domain-containing protein / helicase domain-containing protein / zinc finger protein-like protein)

MapMan bin: Chromatin organisation > nucleosome remodeling > other chromatin remodeling activities > Rad5/16-like group > chromatin remodeling factor (Ris1)
Identifier: 12.4.8.3.3
Parent bin: Chromatin organisation > nucleosome remodeling > other chromatin remodeling activities > Rad5/16-like group
